# Phytohormone action > brassinosteroid > perception and signal transduction > receptor complex > receptor protein kinase (BRI/BRL)

Organism: Carpinus fangiana
Source: MapMan bin assignment (PLAZA 5.0)

Genes assigned to this bin (3):
- Cfa002779
- Cfa015080
- Cfa016969

Identifier: 11.3.2.1.1
Parent bin: Phytohormone action > brassinosteroid > perception and signal transduction > receptor complex
